Organism: Rhinoptilus africanus. Proteins placed by automatic annotation (unreviewed entries).

Sub-pathway: 5-phospho-alpha-D-ribose 1-diphosphate from D-ribose 5-phosphate (route I)
Step 1 of 1: ribose-phosphate diphosphokinase (EC 2.7.6.1). Genes: Prps2 (RHIAFR_R09597, A0A7L1IN60)
  D-ribose 5-phosphate + ATP = 5-phospho-alpha-D-ribose 1-diphosphate + AMP + H(+) [RHEA:15609]

Pathway: 5-phospho-alpha-D-ribose 1-diphosphate biosynthesis (metabolic intermediate biosynthesis) in Rhinoptilus africanus.
